Regulation of HSF1-mediated heat shock response

Organism: Danio rerio
Source: Reactome R-DRE-3371453; GO: regulation of cellular response to heat (GO:1900034)

Inferred computationally, by protein orthology, from the curated human pathway; names of forms and residue numbers follow that pathway's proteins.

PMID: 7623826

Part of: Cellular response to heat stress

Steps, following the curated links (steps without a link are placed after those that make their inputs):

1. Hikeshi binds HSP70s:ATP
Inputs: hikeshi + HSP70s:ATP
Outputs: Hikeshi:HSP70s:ATP
Location: cytosol
Where:
  HSP70s:ATP = any of HSPA1A:ATP, HSPA12A:ATP, HSPA12B:ATP, HSPA13:ATP, HSPA14:ATP, HSPA1L:ATP, HSPA2:ATP, HSPA4:ATP, HSPA4L:ATP, HSPA5:ATP, HSPA8:ATP, HSPA9:ATP
  HSPA1A:ATP = complex of hsp70.2(2-641), ATP
  HSPA12A:ATP = complex of ATP, hspa12a homologue F1Q8K1
  HSPA12B:ATP = complex of hspa12b, ATP
  HSPA13:ATP = complex of HSPA13, ATP
  HSPA14:ATP = complex of HSPA14, ATP
  HSPA1L:ATP = complex of Homologues of HSPA1L, ATP
  Homologues of HSPA1L = any of hspa1b, hsp70l, hsp70.2(1-641), hsp70.1, hsp70.3
  HSPA2:ATP = complex of hsc70, ATP
  HSPA4:ATP = complex of hspa4a, ATP
  HSPA4L:ATP = complex of HSPA4L, ATP
  HSPA5:ATP = complex of ATP, HSPA5
  HSPA8:ATP = complex of HSPA8, ATP
  HSPA9:ATP = complex of HSPA9, ATP
  Hikeshi:HSP70s:ATP = complex of hikeshi, HSP70s:ATP
PMID: 22541429

2. NPC transports Hikeshi:HSP70s:ATP from cytosol to nucleoplasm
Inputs: Hikeshi:HSP70s:ATP [cytosol]
Outputs: Hikeshi:HSP70s:ATP [nucleoplasm]
Catalysed by: Nuclear Pore Complex (NPC) [nuclear envelope], structural constituent of nuclear pore
Where:
  Nuclear Pore Complex (NPC) = complex of 32 Nup107-160 complex, 8 AAAS(1-546), 16 NUP210, 8 Ghost homologue of RANBP2, 8 Ghost homologue of NUP214, 16 NUP188, 16 nup42, 8 NUP98-4, 16 Ghost homologue of POM121, 32 NDC1, 32 Nup62 Complex, 32 NUP88, 32 NUP50, 16 SEH1L-2, 32 Nup93 complex, 8 NUP153, 48 RAE1, 16 tprb
  Nup107-160 complex = complex of SEH1L-1, NUP37, NUP107, NUP43, SEC13, NUP160, NUP85, NUP98-5, NUP133
  Nup62 Complex = complex of nup62l, Ghost homologue of NUP54, Ghost homologue of NUP58
  Nup93 complex = complex of NUP35, NUP155, Ghost homologue of NUP205, NUP93
PMID: 22541429

3. HSP40s activate intrinsic ATPase activity of HSP70s in the nucleoplasm
Inputs: Hikeshi:HSP70s:ATP + H2O
Outputs: HSP70s:ADP + hikeshi + Pi
Location: nucleoplasm
Catalysed by: DNAJB1,B6,C2,C7, ATPase activator activity
Where:
  HSP70s:ADP = any of HSPA1A:ADP, HSPA12A:ADP, HSPA12B:ADP, HSPA13:ADP, HSPA14:ADP, HSPA1L:ADP, HSPA2:ADP, HSPA4:ADP, HSPA4L:ADP, HSPA5:ADP, HSPA8:ADP, HSPA9:ADP
  HSPA1A:ADP = complex of ADP, hsp70.2(2-641)
  HSPA12A:ADP = complex of ADP, hspa12a homologue F1Q8K1
  HSPA12B:ADP = complex of ADP, hspa12b
  HSPA13:ADP = complex of HSPA13, ADP
  HSPA14:ADP = complex of ADP, HSPA14
  HSPA1L:ADP = complex of Homologues of HSPA1L, ADP
  HSPA2:ADP = complex of ADP, hsc70
  HSPA4:ADP = complex of ADP, hspa4a
  HSPA4L:ADP = complex of ADP, HSPA4L
  HSPA5:ADP = complex of ADP, HSPA5
  HSPA8:ADP = complex of ADP, HSPA8
  HSPA9:ADP = complex of ADP, HSPA9
  DNAJB1,B6,C2,C7 = any of dnajb1a, dnajb6a, DNAJC2
PMID: 1586970

4. HSP110s exchange ATP for ADP on HSP70s:ADP
Inputs: HSP70s:ADP + ATP
Outputs: HSP70s:ATP + ADP
Location: cytosol
Catalysed by: HSP70 NEFs, adenyl-nucleotide exchange factor activity
Negative regulators: ST13 tetramer
Where:
  HSP70 NEFs = any of HSPH1, BAG1-5
  BAG1-5 = any of BAG1, BAG3, BAG4, BAG5
  ST13 tetramer = complex of 4 ST13
PMID: 18550409, 8721986, 9873016, 7585962, 9305631
Followed by: step 5

5. HSP40s activate intrinsic ATPase activity of HSP70s in the cytosol
Inputs: HSP70s:ATP + H2O
Outputs: Pi + HSP70s:ADP
Location: cytosol
Catalysed by: DNAJB1,B6,C2,C7, ATPase activator activity
PMID: 9920933, 1586970, 12974469, 12853476, 10954706, 15802566, 1754405

6. Constitutive phosphorylation by GSK3
Inputs: HSF1 + ATP
Outputs: phospho-hsf1 {O-phospho-L-serine at 303} + ADP
Location: cytosol
Catalysed by: GSK3B (gsk3bb), protein serine/threonine kinase activity (EC 2.7.11.-)
PMID: 9121459, 12665592, 15364926, 21253609, 8940068, 8946918, 12917326, 9660838
Followed by: step 10

7. SIRT1 binds to HSF1
Inputs: E7F8W3 + HSP70:DNAJB1:Ac-K80-HSF1 trimer:target gene
Outputs: SIRT1:HSP70:DNAJB1:Ac-K80-HSF1:target gene
Location: nucleoplasm
Activators (+): rps19bp1
Where:
  HSP70:DNAJB1:Ac-K80-HSF1 trimer:target gene = complex of HSP70:DNAJB1, Ac-K80-HSF1 trimer, Ghost homologue of HSF1 target gene
  HSP70:DNAJB1 = complex of DNAJB1 dimer, HSPA (HSP70) proteins
  DNAJB1 dimer = complex of 2 dnajb1a
  HSPA (HSP70) proteins = any of hsp70.2(2-641), HSPA8, hsc70, Homologues of HSPA1L
  Ac-K80-HSF1 trimer = complex of 3 Ac-K80-hC36,103-HSF1
  Ac-K80-hC36,103-HSF1: with L-cystine (cross-link) at 103, L-cystine (cross-link) at 36, N6-acetyl-L-lysine at 80
  SIRT1:HSP70:DNAJB1:Ac-K80-HSF1:target gene = complex of E7F8W3, HSP70:DNAJB1:Ac-K80-HSF1 trimer:target gene
PMID: 23349863, 19229036
Followed by: step 8

8. SIRT1 deacetylates HSF1
Inputs: SIRT1:HSP70:DNAJB1:Ac-K80-HSF1:target gene + H2O + NAD
Outputs: NAM + 2'-O-acetyl-ADP-ribose + HSP70:DNAJB1:HSF1 trimer:target gene + E7F8W3
Location: nucleoplasm
Catalysed by: SIRT1:HSP70:DNAJB1:Ac-K80-HSF1:target gene, NAD-dependent protein lysine deacetylase activity (active unit: E7F8W3) (EC 2.3.1.286)
Where:
  NAM = nicotinamide
  2'-O-acetyl-ADP-ribose = 2''-O-acetyl-ADP-D-ribose(2-)
  HSP70:DNAJB1:HSF1 trimer:target gene = complex of HSP70:DNAJB1, HSF1 trimer:target gene
  HSF1 trimer:target gene = complex of Ghost homologue of HSF1 target gene, HSF1 trimer
  HSF1 trimer = complex of 3 hC36,103-HSF1
  hC36,103-HSF1: with L-cystine (cross-link) at 103, L-cystine (cross-link) at 36
PMID: 11095969, 23349863, 19229036, 11747420, 19914676

9. Constitutive phosphorylation by pERK1/2
Inputs: HSF1 + ATP
Outputs: phospho-hsf1 {O-phospho-L-serine at 307} + ADP
Location: cytosol
Catalysed by: p-ERK dimer, protein serine/threonine kinase activity (EC 2.7.11.-)
Where:
  p-ERK dimer = any of p-T202, Y204 MAPK3 dimer, p-T185,Y187 MAPK1 dimer
  p-T202, Y204 MAPK3 dimer = complex of 2 p-T202,Y204-MAPK3 (mapk3)
  p-T202,Y204-MAPK3 (mapk3): with O-phospho-L-threonine at 202, O4'-phospho-L-tyrosine at 204
  p-T185,Y187 MAPK1 dimer = complex of 2 p-T185,Y187-MAPK1 (mapk1)
  p-T185,Y187-MAPK1 (mapk1): with O-phospho-L-threonine at 185, O4'-phospho-L-tyrosine at 187
PMID: 9121459, 15364926, 8940068, 8946918, 12917326
Followed by: step 10

10. p-S303,307-HSF1 binds YWHAE (14-3-3)
Inputs: YWHAE dimer + phospho-hsf1 {O-phospho-L-serine at 307, O-phospho-L-serine at 303}
Outputs: p-S303,307-HSF1:YWHAE
Location: cytosol
Where:
  YWHAE dimer = complex of 2 ywhae1
  p-S303,307-HSF1:YWHAE = complex of YWHAE dimer, phospho-hsf1 {O-phospho-L-serine at 307, O-phospho-L-serine at 303}
PMID: 15364926, 12917326

11. MAPKAPK2 phosphorylates HSF1
Inputs: HSF1 + ATP
Outputs: phospho-hsf1 {O-phospho-L-serine at 121} + ADP
Location: cytosol
Catalysed by: MAPKAPK2 (mapkapk2a), protein serine/threonine kinase activity (EC 2.7.11.-)
PMID: 16278218

12. RPA1 binds HSF1
Inputs: RPA heterotrimer + HSF1 trimer
Outputs: HSF1:RPA
Location: nucleoplasm
Where:
  RPA heterotrimer = complex of RPA2, RPA3, RPA1
  HSF1:RPA = complex of RPA heterotrimer, HSF1 trimer
PMID: 22940245
Follows, from another pathway: Trimerization of HSF1 in the nucleus (in HSF1 activation)

Members (59): E7F8W3, F1Q8K1, F1QGM6, X1WFG5, aaas, bag1, bag3, bag4, dnajb1a, dnajb6a, dnajc2, gsk3bb, hikeshi, hsc70, hsf1, hsp70.1, hsp70.2, hsp70.3, hsp70l, hspa12b, hspa13, hspa14, hspa1b, hspa4a, hspa4l, hspa5, hspa8, hspa9, mapk1, mapk3, mapkapk2a, ndc1, nup107, nup133, nup153, nup155, nup160, nup188, nup210, nup35, nup37, nup42, nup43, nup50, nup62l, nup85, nup88, nup93, nup98, rae1, rpa1, rpa2, rpa3, rps19bp1, sec13, seh1l, st13, tprb, ywhae1